One subsystem of EMBL GEMs Pseudoalteromonas shioyasakiensis JCM 18891, a genome-scale metabolic model of Pseudoalteromonas shioyasakiensis JCM 18891: 4 reactions and 5 genes.
The model file names no subsystems; reactions are grouped by the subsystem or pathway that their identifiers have in BiGG, VMH, KEGG or MetaCyc, so a group may be only a fragment of its pathway.

- H2O + Cellobiose → 2 D-Glucose in the cytosol. Beta-glucosidase (EC 3.2.1.74), encoded by WP_062566094.1.
- ATP + H2O + Cellobiose → ADP + D-Glucose 6-phosphate + D-Glucose + H+ in the cytosol. Beta-glucoside kinase, encoded by PASHI_RS06960 [WP_062565054_1].
- H2O + Maltose → 2 D-Glucose in the cytosol. Alpha glucosidase (EC 3.2.1.20), encoded by WP_062564516.1 or PASHI_RS02880 [WP_062564519_1].
- H2O + Trehalose → 2 D-Glucose in the extracellular space. Alpha,alpha-trehalase (EC 3.2.1.28), encoded by PASHI_RS12175 [WP_062565805_1].

Subsystem: Starch and sucrose metabolism